MapMan bin: Protein biosynthesis > ribosome biogenesis > rRNA maturation > rRNA methylation > RsmG-type rRNA methyltransferase
Species: Solanum tuberosum
Database: MapMan bin assignment (Mercator4 v7, UniTato)
Identifier: 17.1.1.10.10
Parent bin: Protein biosynthesis > ribosome biogenesis > rRNA maturation > rRNA methylation

Genes assigned to this bin (1):
- Soltu.DM.03G027760
